S-adenosyl-L-methionine biosynthesis in Listeria cornellensis FSL F6-0969

Class: Amino-acid biosynthesis. Proteins placed by automatic annotation (unreviewed entries).

Other members. Genes: PCORN_10237 (W7BXW4)
